Galactose metabolism in Rhizopus azygosporus

Class: Carbohydrate metabolism. Proteins placed by automatic annotation (unreviewed entries).

Member: galactokinase (EC 2.7.1.6). Genes: GAL1_1 (CU097_005033, A0A367J9X9)
  alpha-D-galactose + ATP = alpha-D-galactose 1-phosphate + ADP + H(+) [RHEA:13553]
Member: UDP-glucose--hexose-1-phosphate uridylyltransferase (EC 2.7.7.12). Genes: GAL7_1 (CU097_008057, A0A367JMB9), GAL7_2 (CU097_010061, A0A367K3T2)
  alpha-D-galactose 1-phosphate + UDP-alpha-D-glucose = alpha-D-glucose 1-phosphate + UDP-alpha-D-galactose [RHEA:13989]
Member: UDP-glucose 4-epimerase (EC 5.1.3.2). Genes: CU097_005212 (A0A367JJL6), CU097_012811 (A0A367JT24)
  UDP-alpha-D-glucose = UDP-alpha-D-galactose [RHEA:22168]
